Translation factors in cyanobacterium endosymbiont of Rhopalodia gibberula

Genome GCF_003574135.1 (Cyanobacteriota); 12 of 21 orthologous groups present.

- SUI1, Translation initiation factor 1 (eIF-1/SUI1) (COG0023): RGRSB_RS02245 (WP_119259652.1, 115 aa)
- TufA, Translation elongation factor EF-Tu, a GTPase (COG0050): RGRSB_RS05600 (WP_119260197.1, 409 aa)
- Pth, Peptidyl-tRNA hydrolase (COG0193; EC 3.1.1.29): RGRSB_RS00015 (WP_119260887.1, 204 aa)
  an N-acyl-L-alpha-aminoacyl-tRNA + H2O = an N-acyl-L-amino acid + a tRNA + H(+)
- PrfA, Protein chain release factor RF1 (COG0216): RGRSB_RS02425 (WP_119259683.1, 370 aa)
- Efp, Translation elongation factor P (EF-P)/translation initiation factor 5A (eIF-5A) (COG0231): RGRSB_RS05905 (WP_119260249.1, 185 aa)
- Tsf, Translation elongation factor EF-Ts (COG0264): RGRSB_RS05395 (WP_119260163.1, 223 aa)
- InfC, Translation initiation factor IF-3 (COG0290): RGRSB_RS06590 (WP_119260364.1, 176 aa)
- InfA, Translation initiation factor IF-1 (COG0361): RGRSB_RS02375 (WP_085433775.1, 75 aa)
- FusA, Translation elongation factor EF-G, a GTPase (COG0480): RGRSB_RS05605 (WP_119260198.1, 695 aa), RGRSB_RS08780 (WP_119260719.1, 695 aa)
- InfB, Translation initiation factor IF-2, a GTPase (COG0532): RGRSB_RS01685 (WP_119259559.1, 1001 aa)
- PrfB, Protein chain release factor PrfB (COG1186): RGRSB_RS03770 (WP_119259902.1, 370 aa)
- PrfC, Peptide chain release factor RF-3 (COG4108): RGRSB_RS08585 (WP_119260687.1, 540 aa)
Not found in this genome: SUI2 (COG1093), GCD2 (COG1184), eRF1 (COG1503), GCD7 (COG1601), TIF6 (COG1976), EFB1 (COG2092), SelB (COG3276), TEF1 (COG5256), GCD11 (COG5257)
